EMBL GEMs Chondromyces crocatus Cm c5: Glycine, serine, alanine, and threonine metabolism
Organism: Chondromyces crocatus Cm c5
4 reactions and 4 genes.
The model file names no subsystems; reactions are grouped by the subsystem or pathway that their identifiers have in BiGG, VMH, KEGG or MetaCyc, so a group may be only a fragment of its pathway.

1. Glycine C acetyltransferase  irreversible, EC 2.3.1.37
   L-2-Amino-3-oxobutanoate + Coenzyme A => Acetyl-CoA + Glycine  (cytosol)
   Genes: WP_050434885.1

2. HSDx, EC 1.1.1.3
   L-Homoserine + Nicotinamide adenine dinucleotide <=> L-Aspartate 4-semialdehyde + H+ + Nicotinamide adenine dinucleotide - reduced  (cytosol)
   Genes: WP_082362504.1

3. L-allo-Threonine Aldolase, EC 4.1.2.5
   L-Allo-threonine => Acetaldehyde + Glycine  (cytosol)
   Genes: WP_050431504.1

4. Threonine aldolase, EC 4.1.2.5
   L-Threonine => Acetaldehyde + Glycine  (cytosol)
   Genes: WP_050431504.1 or WP_050434327.1

Genes: WP_050434885.1, WP_082362504.1, WP_050431504.1, WP_050434327.1